Sucrose biosynthesis in Iningainema tapete BLCC-T55

Class: Glycan biosynthesis. Proteins placed by automatic annotation (unreviewed entries).

Sub-pathway: sucrose from D-fructose 6-phosphate and UDP-alpha-D-glucose
Step 2 of 2: sucrose-phosphate phosphatase (EC 3.1.3.24). Genes: ICL16_25115 (A0A8J6XRI4)
  sucrose 6(F)-phosphate + H2O = sucrose + phosphate [RHEA:19289]
